Organism: Serinicoccus chungangensis. Proteins placed by automatic annotation (unreviewed entries).

Other members. Genes: lspA (AVL62_01865, A0A0W8I5Q7)

Pathway: lipoprotein biosynthesis (signal peptide cleavage) (protein modification) in Serinicoccus chungangensis.
